# Basal transcription factors - Theobroma cacao (cacao)
KEGG pathway tcc03022
Organism: Theobroma cacao (cacao) (Eukaryotes > Plants > Eudicots > Mallow family)
Projected from a reference pathway through KEGG orthologs, so not all of it need apply to this organism.
Class: Genetic Information Processing > Transcription

Genes
  18590635: transcription initiation factor IIA large subunit [K03122]
  18591836: transcription initiation factor IIA subunit 2 [K03123]
  18589886: transcription initiation factor IIB [K03124]
  TFIIB (18598897): transcription initiation factor IIB-2 [K03124]
  PBRP (18610956): plant-specific TFIIB-related protein 1 [K03124]
  108661132: TATA-box-binding protein-like [K03120]
  18599738: TATA-box-binding protein 2 [K03120]
  18600285: TATA-box-binding protein [K03120]
  18611796: TATA-box-binding protein [K03120]
  18611797: TATA-box-binding protein [K03120]
  HAF01 (18602386): transcription initiation factor TFIID subunit 1 [K03125; EC 2.3.1.48, 2.7.11.1]
  TAF2 (18604052): transcription initiation factor TFIID subunit 2 [K03128]
  TAF7 (18589583): transcription initiation factor TFIID subunit 7 [K03132]
  18596398: transcription initiation factor TFIID subunit 8 [K14649]
  TAF8 (18598001): transcription initiation factor TFIID subunit 8 [K14649]
  18601676: transcription initiation factor TFIID subunit 8 [K14649]
  TAFII15 (18587658): transcription initiation factor TFIID subunit 10 [K03134]
  TAF5 (18587715): transcription initiation factor TFIID subunit 5 [K03130]
  18592004: transcription initiation factor TFIID subunit 4b [K03129]
  18614084: transcription initiation factor TFIID subunit 4b [K03129]
  EER4 (18596210): transcription initiation factor TFIID subunit 12b [K03126]
  TAF12 (18598204): transcription initiation factor TFIID subunit 12 [K03126]
  18593403: transcription initiation factor TFIID subunit 6 [K03131]
  TAFII59 (18612400): transcription initiation factor TFIID subunit 6 [K03131]
  TAFII21 (18596227): transcription initiation factor TFIID subunit 9 [K03133]
  TAF11 (18589675): transcription initiation factor TFIID subunit 11 [K03135]
  TAF13 (18600861): transcription initiation factor TFIID subunit 13 [K03127]
  18612277: transcription initiation factor IIE subunit alpha [K03136]
  18606485: general transcription factor IIE subunit 2 [K03137]
  RAP74 (18597265): transcription initiation factor IIF subunit alpha [K03138]
  18586361: general transcription factor IIF subunit 2 [K03139; EC 5.6.2.-]
  18591474: transcription initiation factor IIF subunit beta [K03139; EC 5.6.2.-]
  18590160: probable RNA polymerase II transcription factor B subunit 1-1 [K03141]
  GTF2H2 (18590083): general transcription factor IIH subunit 2 [K03142]
  18592319: RNA polymerase II transcription factor B subunit 4 [K03143]
  18596870: RNA polymerase II transcription factor B subunit 2 [K03144]
  18606560: DNA repair helicase XPB1 [K10843; EC 5.6.2.4]
  UVH6 (18613370): DNA repair helicase XPD [K10844; EC 5.6.2.3]
  108660422: RNA polymerase II transcription factor B subunit 5 [K10845]
  CDKD1;3 (18604245): cyclin-dependent kinase D-3 [K02202; EC 2.7.11.22, 2.7.11.23]
  18611514: uncharacterized LOC18611514 [K10842]
  CYCH;1 (18600447): cyclin-H1-1 [K06634]
